Heme A biosynthesis in Flavobacterium limicola

Class: Porphyrin-containing compound metabolism. Proteins placed by automatic annotation (unreviewed entries).

Sub-pathway: heme A from heme O
Step 1 of 1: heme a synthase (EC 1.17.99.9). Genes: ctaA (BC952_2311, A0A495RZA7)
  Fe(II)-heme o + 2 A + H2O = Fe(II)-heme a + 2 AH2 [RHEA:63388]
